NAD biosynthesis in Cuniculiplasma divulgatum PM4 JCM 30641

Genome GCF_900090055.1 (Thermoplasmatota); 3 of 9 orthologous groups present.

- PncB, Nicotinate phosphoribosyltransferase (COG1488; EC 6.3.4.21): CPM_RS05445 (WP_077076327.1, 391 aa)
- NadE, NAD+ synthase (COG0171; EC 6.3.1.5): CPM_RS03365 (WP_077076076.1, 240 aa)
- NadR, Nicotinamide mononucleotide adenylyltransferase (COG1056; EC 2.7.7.1): CPM_RS03870 (WP_021788617.1, 171 aa)
Not found in this genome: NadB (COG0029), NadA (COG0379), NadC (COG0157), NadD (COG1057), PncC (COG1546), NadR3 (COG3172)
